Pathway: Ubiquinone and other terpenoid-quinone biosynthesis - Marinobacterium iners
KEGG pathway mgeo00130
Organism: Marinobacterium iners (Prokaryotes > Bacteria > other Gammaproteobacteria > Marinobacterium)
Derived from the reference map by orthology, which does not show that the pathway is active here.
Class: Metabolism > Metabolism of cofactors and vitamins

## Ubiquinone biosynthesis, prokaryotes, chorismate (+ polyprenyl-PP) => ubiquinol (module M00117, complete in this genome)
Step 1: Chorismate <=> 4-Hydroxybenzoate. 4-Hydroxybenzoate + Pyruvate <=> Chorismate (R01302, EC 4.1.3.40). Catalysed by chorismate lyase: CFI10_18320.
Step 2: 4-Hydroxybenzoate + all-trans-Polyprenyl diphosphate => 4-Hydroxy-3-polyprenylbenzoate. all-trans-Polyprenyl diphosphate + 4-Hydroxybenzoate <=> 4-Hydroxy-3-polyprenylbenzoate + Diphosphate (R05000, EC 2.5.1.39). Catalysed by 4-hydroxybenzoate polyprenyltransferase: CFI10_18325.
Step 3: 4-Hydroxy-3-polyprenylbenzoate => 2-Polyprenylphenol. 2-Polyprenylphenol + CO2 <=> 4-Hydroxy-3-polyprenylbenzoate (R04985, EC 4.1.1.98). Catalysed by 4-hydroxy-3-polyprenylbenzoate decarboxylase: CFI10_00935; flavin prenyltransferase: CFI10_05405.
Step 4: 2-Polyprenylphenol => 2-Polyprenyl-6-hydroxyphenol. 2-Polyprenylphenol + NADPH + H+ + Oxygen <=> 2-Polyprenyl-6-hydroxyphenol + NADP+ + H2O (R08768, EC 1.14.13.240). Catalysed by 2-polyprenylphenol 6-hydroxylase: CFI10_01045.
Step 5: 2-Polyprenyl-6-hydroxyphenol => 2-Polyprenyl-6-methoxyphenol. 2-Polyprenyl-6-hydroxyphenol + S-Adenosyl-L-methionine <=> 2-Polyprenyl-6-methoxyphenol + S-Adenosyl-L-homocysteine (R08769, EC 2.1.1.222). Catalysed by 2-polyprenyl-6-hydroxyphenyl methylase / 3-demethylubiquinone-9 3-methyltransferase: CFI10_05715.
Step 6: 2-Polyprenyl-6-methoxyphenol => 2-Methoxy-6-all-trans-polyprenyl-1,4-benzoquinol. 2-Polyprenyl-6-methoxyphenol + Oxygen <=> 2-Methoxy-6-all-trans-polyprenyl-1,4-benzoquinol + H2O (R12658, EC 1.14.13.-). Catalysed by 2-octaprenyl-6-methoxyphenol hydroxylase: CFI10_01040.
Step 7: 2-Methoxy-6-all-trans-polyprenyl-1,4-benzoquinol => 5-Methoxy-2-methyl-3-(all-trans-polyprenyl)benzene-1,4-diol. S-Adenosyl-L-methionine + 2-Methoxy-6-all-trans-polyprenyl-1,4-benzoquinol <=> S-Adenosyl-L-homocysteine + 5-Methoxy-2-methyl-3-(all-trans-polyprenyl)benzene-1,4-diol (R09737, EC 2.1.1.201). Catalysed by demethylmenaquinone methyltransferase / 2-methoxy-6-polyprenyl-1,4-benzoquinol methylase: CFI10_17255.
Step 8: 5-Methoxy-2-methyl-3-(all-trans-polyprenyl)benzene-1,4-diol => 3-Demethylubiquinol. 5-Methoxy-2-methyl-3-(all-trans-polyprenyl)benzene-1,4-diol + Reduced acceptor + Oxygen <=> 3-Demethylubiquinol + Acceptor + H2O (R12067, EC 1.14.99.60). Catalysed by 3-demethoxyubiquinol 3-hydroxylase: ubiF (CFI10_09160).
Step 9: 3-Demethylubiquinol => Ubiquinol. S-Adenosyl-L-methionine + 3-Demethylubiquinol <=> S-Adenosyl-L-homocysteine + Ubiquinol (R12657, EC 2.1.1.64). Catalysed by 2-polyprenyl-6-hydroxyphenyl methylase / 3-demethylubiquinone-9 3-methyltransferase: CFI10_05715.

## Further reactions
1,4-Dihydroxy-2-naphthoate + all-trans-Polyprenyl diphosphate => Demethylmenaquinol. all-trans-Polyprenyl diphosphate + 1,4-Dihydroxy-2-naphthoate <=> Demethylmenaquinol + Diphosphate + CO2 (R10757, EC 2.5.1.74). Catalysed by 1,4-dihydroxy-2-naphthoate polyprenyltransferase: CFI10_03510.
Demethylmenaquinol => Menaquinol. Demethylmenaquinol + S-Adenosyl-L-methionine <=> Menaquinol + S-Adenosyl-L-homocysteine (R09736, EC 2.1.1.163). Catalysed by demethylmenaquinone methyltransferase / 2-methoxy-6-polyprenyl-1,4-benzoquinol methylase: CFI10_17255.
Phylloquinone => Phylloquinol. Phylloquinone + NADH + H+ <=> Phylloquinol + NAD+ (R03816, EC 1.6.5.2). Catalysed by NAD(P)H dehydrogenase (quinone): wrbA (CFI10_08070), wrbA (CFI10_08110).
Links 2-Polyprenyl-3-methyl-6-methoxy-1,4-benzoquinone and 2-Polyprenyl-3-methyl-5-hydroxy-6-methoxy-1,4-benzoquinone. 2-Polyprenyl-3-methyl-6-methoxy-1,4-benzoquinone + Reduced acceptor + Oxygen <=> 2-Polyprenyl-3-methyl-5-hydroxy-6-methoxy-1,4-benzoquinone + Acceptor + H2O (R08775, EC 1.14.13.-). Catalysed by 3-demethoxyubiquinol 3-hydroxylase: ubiF.
Menaquinone => Menaquinol. Menaquinone + H+ + NADH <=> Menaquinol + NAD+ (R02964, EC 1.6.5.2). Catalysed by NAD(P)H dehydrogenase (quinone): wrbA.
4-Hydroxybenzoyl-CoA => 4-Hydroxybenzoate. 4-Hydroxybenzoyl-CoA + H2O <=> 4-Hydroxybenzoate + CoA (R01301, EC 3.1.2.23). Catalysed by 4-hydroxybenzoyl-CoA thioesterase: ybgC (CFI10_08470).
2-Polyprenyl-6-methoxyphenol + Oxygen <=> 2-Polyprenyl-6-methoxy-1,4-benzoquinone + H2O (R08773, EC 1.14.13.-). Catalysed by 2-octaprenyl-6-methoxyphenol hydroxylase: CFI10_01040.
2-Polyprenyl-6-methoxy-1,4-benzoquinone + S-Adenosyl-L-methionine <=> 2-Polyprenyl-3-methyl-6-methoxy-1,4-benzoquinone + S-Adenosyl-L-homocysteine (R08774). Catalysed by demethylmenaquinone methyltransferase / 2-methoxy-6-polyprenyl-1,4-benzoquinol methylase: CFI10_17255.

## Modules complete in this genome
Ubiquinone biosynthesis, prokaryotes, chorismate (+ polyprenyl-PP) => ubiquinol (M00117)
